Glycerophospholipid metabolism in Pseudarthrobacter siccitolerans

Class: Membrane lipid metabolism. Proteins placed by automatic annotation (unreviewed entries).

Member: glycerol-3-phosphate dehydrogenase [NAD(P)(+)] (EC 1.1.1.94); glycerol-3-phosphate dehydrogenase (NAD(+)) (EC 1.1.1.8). Genes: gpsA (ARTSIC4J27_1684, A0A024H1H5)
  sn-glycerol 3-phosphate + NAD(+) = dihydroxyacetone phosphate + NADH + H(+) [RHEA:11092]
  sn-glycerol 3-phosphate + NADP(+) = dihydroxyacetone phosphate + NADPH + H(+) [RHEA:11096]
